Pentose phosphate pathway in Bordetella bronchialis AU3182
Subsystem of EMBL GEMs Bordetella bronchialis AU3182, a genome-scale metabolic model of Bordetella bronchialis AU3182. It holds 12 reactions and 14 genes.
The model file names no subsystems; reactions are grouped by the subsystem or pathway that their identifiers have in BiGG, VMH, KEGG or MetaCyc, so a group may be only a fragment of its pathway.

1. 2-dehydro-3-deoxy-phosphogluconate aldolase, EC 4.1.2.55
   2-Dehydro-3-deoxy-D-gluconate 6-phosphate → Glyceraldehyde 3-phosphate + Pyruvate  (cytosol)
   Genes: WP_066358128.1

2. Transaldolase, EC 2.2.1.2
   Glyceraldehyde 3-phosphate + Sedoheptulose 7-phosphate ⇌ D-Erythrose 4-phosphate + D-Fructose 6-phosphate  (cytosol)
   Genes: WP_066354811.1

3. Sedoheptulose 1,7-bisphosphate D-glyceraldehyde-3-phosphate-lyase, EC 4.1.2.13
   Sedoheptulose 1,7-bisphosphate ⇌ Dihydroxyacetone phosphate + D-Erythrose 4-phosphate  (cytosol)
   Genes: WP_066345131.1

4. Transketolase, EC 2.2.1.1
   D-Erythrose 4-phosphate + D-Xylulose 5-phosphate ⇌ D-Fructose 6-phosphate + Glyceraldehyde 3-phosphate  (cytosol)
   Genes: WP_066345042.1 or WP_066354805.1 or (WP_066351172.1 and WP_066356972.1) or (WP_066351172.1 and WP_066359130.1)

5. Transketolase, EC 2.2.1.1
   Alpha-D-Ribose 5-phosphate + D-Xylulose 5-phosphate ⇌ Glyceraldehyde 3-phosphate + Sedoheptulose 7-phosphate  (cytosol)
   Genes: WP_066345042.1 or WP_066354805.1 or (WP_066351172.1 and WP_066356972.1) or (WP_066351172.1 and WP_066359130.1)

6. Glucose 6-phosphate dehydrogenase, EC 1.1.1.49
   D-Glucose 6-phosphate + Nicotinamide adenine dinucleotide phosphate ⇌ 6-phospho-D-glucono-1,5-lactone + H+ + Nicotinamide adenine dinucleotide phosphate - reduced  (cytosol)
   Genes: WP_066354815.1

7. 6-phosphogluconolactonase, EC 3.1.1.31
   6-phospho-D-glucono-1,5-lactone + H2O → 6-Phospho-D-gluconate + H+  (cytosol)
   Genes: WP_066354822.1 or WP_066354844.1

8. Phosphogluconate dehydrogenase, EC 1.1.1.44
   6-Phospho-D-gluconate + Nicotinamide adenine dinucleotide phosphate → CO2 + Nicotinamide adenine dinucleotide phosphate - reduced + D-Ribulose 5-phosphate  (cytosol)
   Genes: WP_066354813.1

9. Ribulose 5-phosphate 3-epimerase, EC 5.1.3.1
   D-Ribulose 5-phosphate ⇌ D-Xylulose 5-phosphate  (cytosol)
   Genes: WP_066356478.1

10. Ribose-5-phosphate isomerase, EC 5.3.1.6
   Alpha-D-Ribose 5-phosphate ⇌ D-Ribulose 5-phosphate  (cytosol)
   Genes: WP_066352519.1

11. Glucose 6 phosphate isomerase, EC 5.3.1.9
   D-Glucose 6-phosphate ⇌ Beta D glucose 6 phosphate  (cytosol)

12. Beta-D-Glucose-6-phosphate NADP+ 1-oxoreductase, EC 1.1.1.49
   Nicotinamide adenine dinucleotide phosphate + Beta D glucose 6 phosphate → 6-phospho-D-glucono-1,5-lactone + H+ + Nicotinamide adenine dinucleotide phosphate - reduced  (cytosol)
   Genes: WP_066354815.1